# Coenzyme metabolism > biotin biosynthesis > bifunctional diaminopelargonic acid (DAPA) aminotransferase and dethiobiotin synthetase

Organism: Carica papaya
Source: MapMan bin assignment (PLAZA 5.0)

Genes assigned to this bin (1):
- Cpa.g.sc95.64

Identifier: 7.6.2
Parent bin: Coenzyme metabolism > biotin biosynthesis
